AGORA2 Exiguobacterium aurantiacum DSM 6208: Selenoamino acid metabolism
Organism: Exiguobacterium aurantiacum DSM 6208
3 reactions and 3 genes.

- H2O + Se-Adenosylselenohomocysteine → Adenosine + Selenohomocysteine in the cytosol. Se-Adenosylselenohomocysteine Hydrolase (EC 3.3.1.1), encoded by g.241173.CDS.2163.
- Selenohomocysteine + L-serine → H2O + Selenocystathionine in the cytosol. Selanocystathionine Beta-Synthase (EC 4.2.1.22), encoded by g.241173.CDS.1459.
- ATP + H2O + Selenide → AMP + phosphate + Selenophosphate in the cytosol. Selenophosphate Synthase (EC 2.7.9.3), encoded by g.241173.CDS.1839.

Genes: g.241173.CDS.2163, g.241173.CDS.1459, g.241173.CDS.1839